L-methionine biosynthesis via de novo pathway in Chryseobacterium hagamense

Class: Amino-acid biosynthesis. Proteins placed by automatic annotation (unreviewed entries).

Sub-pathway: L-homocysteine from O-succinyl-L-homoserine
Step 1 of 1. Genes: metZ (CHA01nite_08480, A0A511YIT2)
  O-succinyl-L-homoserine + hydrogen sulfide = L-homocysteine + succinate [RHEA:27826]

Sub-pathway: L-homoserine from L-aspartate
Step 1 of 3: aspartate kinase (EC 2.7.2.4). Genes: lysC (CHA01nite_22550, A0A511YMV6)
  L-aspartate + ATP = 4-phospho-L-aspartate + ADP [RHEA:23776]
Step 2 of 3: aspartate-semialdehyde dehydrogenase (EC 1.2.1.11). Genes: asd (CHA01nite_06440, A0A511YI79)
  L-aspartate 4-semialdehyde + phosphate + NADP(+) = 4-phospho-L-aspartate + NADPH + H(+) [RHEA:24284]
Step 3 of 3: homoserine dehydrogenase (EC 1.1.1.3). Genes: CHA01nite_08470 (A0A511YIT4)
  L-homoserine + NAD(+) = L-aspartate 4-semialdehyde + NADH + H(+) [RHEA:15757]
  L-homoserine + NADP(+) = L-aspartate 4-semialdehyde + NADPH + H(+) [RHEA:15761]

Sub-pathway: L-methionine from L-homocysteine (MetH route)
Step 1 of 1: methionine synthase (EC 2.1.1.13). Genes: CHA01nite_08510 (A0A511YIT3)
  (6S)-5-methyl-5,6,7,8-tetrahydrofolate + L-homocysteine = (6S)-5,6,7,8-tetrahydrofolate + L-methionine [RHEA:11172]
